Glycolysis / Gluconeogenesis in Niastella yeongjuensis DSM 17621
Subsystem of EMBL GEMs Niastella yeongjuensis DSM 17621, a genome-scale metabolic model of Niastella yeongjuensis DSM 17621. It holds 23 reactions and 35 genes.
The model file names no subsystems; reactions are grouped by the subsystem or pathway that their identifiers have in BiGG, VMH, KEGG or MetaCyc, so a group may be only a fragment of its pathway.

reaction | equation | compartment | EC | gene rule | PMID
ALCD2y: Alcohol dehydrogenase (ethanol, NADP) | Ethanol + NADP+ ⇌ Acetaldehyde + H+ + NADPH | cytosol | 1.1.1.1, 1.1.1.184, 1.1.1.2 | WP_081200183.1 or WP_081200535.1 or WP_081202899.1 | -
ENO: Enolase | D-Glycerate 2-phosphate ⇌ H2O + Phosphoenolpyruvate | cytosol | 4.2.1.11 | WP_081199076.1 | -
PYK: Pyruvate kinase | ADP + H+ + Phosphoenolpyruvate → ATP + Pyruvate | cytosol | 2.7.1.40 | WP_081201125.1 or WP_090519389.1 | -
PPS: Phosphoenolpyruvate synthase | ATP + H2O + Pyruvate → AMP + 2 H+ + Phosphoenolpyruvate + Phosphate | cytosol | 2.7.9.2 | WP_081200189.1 or WP_081204259.1 | -
G1PPpp: Glucose-1-phosphatase | D-Glucose 1-phosphate + H2O → D-Glucose + Phosphate | periplasm | 3.1.3.10 | WP_081203986.1 | -
GCCc: Glycine-cleavage complex | NAD+ + Dihydrolipolprotein → H+ + NADH + Lipoylprotein | cytosol | 1.8.1.4 | WP_081203752.1 | -
PEPCK_re: PEPCK re | GTP + Oxaloacetate → CO2 + GDP + Phosphoenolpyruvate | cytosol | 4.1.1.32 | WP_081201297.1 | -
PGM: Phosphoglycerate mutase | D-Glycerate 2-phosphate ⇌ 3-Phospho-D-glycerate | cytosol | 5.4.2.12 | WP_081199423.1 or WP_081202710.1 or WP_081204864.1 | -
PGK: Phosphoglycerate kinase | 3-Phospho-D-glycerate + ATP ⇌ 3-Phospho-D-glyceroyl phosphate + ADP | cytosol | 2.7.2.3 | WP_081201766.1 | -
GAPD: Glyceraldehyde-3-phosphate dehydrogenase | Glyceraldehyde 3-phosphate + NAD+ + Phosphate ⇌ 3-Phospho-D-glyceroyl phosphate + H+ + NADH | cytosol | 1.2.1.59 | WP_081200968.1 or WP_081201765.1 | -
GAPDi_nadp: Glyceraldehyde-3-phosphate dehydrogenase (NAD(P)+) (phosphorylating) | 3-Phospho-D-glyceroyl phosphate + H+ + NADPH → Glyceraldehyde 3-phosphate + NADP+ + Phosphate | cytosol | 1.2.1.59 | WP_081200968.1 | -
FBA: Fructose-bisphosphate aldolase | D-Fructose 1,6-bisphosphate ⇌ Dihydroxyacetone phosphate + Glyceraldehyde 3-phosphate | cytosol | 4.1.2.13 | WP_081203595.1 or WP_081203596.1 | -
TPI: Triose-phosphate isomerase | Dihydroxyacetone phosphate ⇌ Glyceraldehyde 3-phosphate | cytosol | 5.3.1.1 | WP_081201766.1 or WP_081203999.1 | -
FBP: Fructose-bisphosphatase | D-Fructose 1,6-bisphosphate + H2O → D-Fructose 6-phosphate + Phosphate | cytosol | 3.1.3.11 | WP_081203926.1 | -
PFK: Phosphofructokinase | ATP + D-Fructose 6-phosphate → ADP + D-Fructose 1,6-bisphosphate + H+ | cytosol | 2.7.1.11 | WP_081197501.1 | -
PGI: Glucose-6-phosphate isomerase | D-Glucose 6-phosphate ⇌ D-Fructose 6-phosphate | cytosol | 5.3.1.9 | WP_081204365.1 | -
G6PP: Glucose-6-phosphate phosphatase | D-Glucose 6-phosphate + H2O → D-Glucose + Phosphate | cytosol | 3.1.3.9 | WP_081202885.1 | -
HEX1: Hexokinase (D-glucose:ATP) | ATP + D-Glucose → ADP + D-Glucose 6-phosphate + H+ | cytosol | 2.7.1.2 | WP_081201015.1 or WP_081202017.1 or WP_081203904.1 or WP_081203989.1 | -
GLBRAN2: 1,4-alpha-glucan branching enzyme (glycogen -> bglycogen) | Glycogen → Branching glycogen | cytosol | 2.4.1.18 | WP_081198868.1 or WP_081203943.1 | -
GLDBRAN2: Glycogen debranching enzyme (bglycogen -> glycogen) | Branching glycogen → Glycogen | cytosol | 2.4.1.18 | WP_081201941.1 | -
GLCP: Glycogen phosphorylase | Glycogen + Phosphate → D-Glucose 1-phosphate | cytosol | - | WP_081203458.1 or WP_081203943.1 | -
GLGC: Glucose-1-phosphate adenylyltransferase | ATP + D-Glucose 1-phosphate + H+ → ADPglucose + Diphosphate | cytosol | 2.7.7.27 | WP_081203986.1 | -
GLCS1: Glycogen synthase (ADPGlc) | ADPglucose → ADP + Glycogen + H+ | cytosol | 2.4.1.21 | WP_081198060.1 or WP_081199676.1 or WP_081203987.1 | -

Genes: WP_081200183.1, WP_081200535.1, WP_081202899.1, WP_081199076.1, WP_081203595.1, WP_081203596.1, WP_081203926.1, WP_081203986.1, WP_081202885.1, WP_081200968.1, WP_081201765.1, WP_081203752.1, WP_081198868.1, WP_081203943.1, WP_081203458.1, WP_081198060.1, WP_081199676.1, WP_081203987.1, WP_081201941.1, WP_081201015.1, WP_081202017.1, WP_081203904.1, WP_081203989.1, WP_081201297.1, WP_081197501.1, WP_081204365.1, WP_081201766.1, WP_081199423.1, WP_081202710.1, WP_081204864.1, WP_081200189.1, WP_081204259.1, WP_081201125.1, WP_090519389.1, WP_081203999.1